AGORA2 Bacteroides uniformis ERR2230139: Transport, periplasmatic (part 1 of 2)
Organism: Bacteroides uniformis ERR2230139
258 reactions.

- 1,2-Diacyl-sn-glycerol (dioctadecanoyl, n-C18:0) [extracellular space] ⇌ 1,2-Diacyl-sn-glycerol (dioctadecanoyl, n-C18:0) [periplasm]. 1,2-Diacyl-sn-glycerol (dioctadecanoyl, n-C18:0) diffusion extracellular to periplasm, no gene assigned.
- 1,2-Diacyl-sn-glycerol (dioctadecanoyl, n-C18:0) [periplasm] → 1,2-Diacyl-sn-glycerol (dioctadecanoyl, n-C18:0) [cytosol]. 1,2 diacylglycerol transport (extracellular to cytoplasm, n-C18:0), periplasmatic, no gene assigned.
- meso-2,6-Diaminoheptanedioate [extracellular space] ⇌ meso-2,6-Diaminoheptanedioate [periplasm]. meso-2,6-Diaminoheptanedioate diffusion extracellular to periplasm, no gene assigned.
- meso-2,6-Diaminoheptanedioate [periplasm] + H+ [periplasm] ⇌ meso-2,6-Diaminoheptanedioate [cytosol] + H+ [cytosol]. meso-2,6-Diaminoheptanedioate transport via proton symport, reversible, periplasmatic, no gene assigned.
- 4-Aminobutanoate [extracellular space] ⇌ 4-Aminobutanoate [periplasm]. 4-Aminobutanoate diffusion extracellular to periplasm, no gene assigned.
- 4-Aminobutanoate [periplasm] + H+ [periplasm] ⇌ 4-Aminobutanoate [cytosol] + H+ [cytosol]. Transport of 4-Aminobutyrate  via Proton Symport, Reversible, periplasmatic, no gene assigned.
- N-acetyl-D-galactosamine [extracellular space] ⇌ N-acetyl-D-galactosamine [periplasm]. N-acetyl-D-galactosamine diffusion extracellular to periplasm, no gene assigned.
- N-acetyl-D-galactosamine [periplasm] + H+ [periplasm] ⇌ N-acetyl-D-galactosamine [cytosol] + H+ [cytosol]. N-acetylgalactosamine reversible transport via proton symport, periplasmatic, no gene assigned.
- N-acetyl-D-glucosamine [extracellular space] ⇌ N-acetyl-D-glucosamine [periplasm]. N-acetyl-D-glucosamine diffusion extracellular to periplasm, no gene assigned.
- N-acetyl-D-glucosamine [periplasm] + H+ [periplasm] ⇌ N-acetyl-D-glucosamine [cytosol] + H+ [cytosol]. acgam[c] transport via proton symport, periplasmatic, no gene assigned.
- Acetate [extracellular space] ⇌ Acetate [periplasm]. acetate diffusion extracellular to periplasm, no gene assigned.
- Acetate [periplasm] ⇌ Acetate [cytosol]. acetate transporter, periplasmatic, no gene assigned.
- Adenosine [extracellular space] ⇌ Adenosine [periplasm]. Adenosine diffusion extracellular to periplasm, no gene assigned.
- Adenosine [periplasm] + H+ [periplasm] ⇌ Adenosine [cytosol] + H+ [cytosol]. Adenosine Transport Cnt3, periplasmatic, no gene assigned.
- Adenosylcobalamin [extracellular space] ⇌ Adenosylcobalamin [periplasm]. Adenosylcobalamin diffusion extracellular to periplasm, no gene assigned.
- Adenosylcobalamin [periplasm] + ATP [cytosol] + H2O [cytosol] → Adenosylcobalamin [cytosol] + ADP [cytosol] + H+ [cytosol] + phosphate [cytosol]. Adenosylcobalamin transport via ABC system, periplasmatic, no gene assigned.
- L-alanyl-L-aspartate [extracellular space] ⇌ L-alanyl-L-aspartate [periplasm]. L-alanyl-L-aspartate diffusion extracellular to periplasm, no gene assigned.
- L-alanyl-L-aspartate [periplasm] + ATP [cytosol] + H2O [cytosol] → ADP [cytosol] + L-alanyl-L-aspartate [cytosol] + H+ [cytosol] + phosphate [cytosol]. L-alanyl-L-aspartate transport via ABC system, periplasmatic, no gene assigned.
- L-alanyl-L-glutamine [extracellular space] ⇌ L-alanyl-L-glutamine [periplasm]. L-alanyl-L-glutamine diffusion extracellular to periplasm, no gene assigned.
- L-alanyl-L-glutamine [periplasm] + ATP [cytosol] + H2O [cytosol] → ADP [cytosol] + L-alanyl-L-glutamine [cytosol] + H+ [cytosol] + phosphate [cytosol]. L-alanyl-L-glutamine transport via ABC system, periplasmatic, no gene assigned.
- L-alanyl-L-glutamate [extracellular space] ⇌ L-alanyl-L-glutamate [periplasm]. L-alanyl-L-glutamate diffusion extracellular to periplasm, no gene assigned.
- L-alanyl-L-glutamate [periplasm] + ATP [cytosol] + H2O [cytosol] → ADP [cytosol] + L-alanyl-L-glutamate [cytosol] + H+ [cytosol] + phosphate [cytosol]. L-alanyl-L-glutamate transport via ABC system, periplasmatic, no gene assigned.
- L-alanylglycine [extracellular space] ⇌ L-alanylglycine [periplasm]. L-alanylglycine diffusion extracellular to periplasm, no gene assigned.
- L-alanylglycine [periplasm] + ATP [cytosol] + H2O [cytosol] → ADP [cytosol] + L-alanylglycine [cytosol] + H+ [cytosol] + phosphate [cytosol]. L-alanylglycine transport via ABC system, periplasmatic, no gene assigned.
- L-alanyl-L-histidine [extracellular space] ⇌ L-alanyl-L-histidine [periplasm]. L-alanyl-L-histidine diffusion extracellular to periplasm, no gene assigned.
- L-alanyl-L-histidine [periplasm] + ATP [cytosol] + H2O [cytosol] → ADP [cytosol] + L-alanyl-L-histidine [cytosol] + H+ [cytosol] + phosphate [cytosol]. L-alanyl-L-histidine transport via ABC system, periplasmatic, no gene assigned.
- L-alanyl-L-leucine [extracellular space] ⇌ L-alanyl-L-leucine [periplasm]. L-alanyl-L-leucine diffusion extracellular to periplasm, no gene assigned.
- L-alanyl-L-leucine [periplasm] + ATP [cytosol] + H2O [cytosol] → ADP [cytosol] + L-alanyl-L-leucine [cytosol] + H+ [cytosol] + phosphate [cytosol]. L-alanyl-L-leucine transport via ABC system, periplasmatic, no gene assigned.
- L-alanyl-L-threonine [extracellular space] ⇌ L-alanyl-L-threonine [periplasm]. L-alanyl-L-threonine diffusion extracellular to periplasm, no gene assigned.
- L-alanyl-L-threonine [periplasm] + ATP [cytosol] + H2O [cytosol] → ADP [cytosol] + L-alanyl-L-threonine [cytosol] + H+ [cytosol] + phosphate [cytosol]. L-alanyl-L-threonine transport via ABC system, periplasmatic, no gene assigned.
- Amylopectin, 900 repeat units [extracellular space] ⇌ Amylopectin, 900 repeat units [periplasm]. Amylopectin, 900 repeat units diffusion extracellular to periplasm, no gene assigned.
- Larch arabinogalactan [extracellular space] ⇌ Larch arabinogalactan [periplasm]. Larch arabinogalactan, gal/ara 6:1, small amount of glcur, MW ~ 116000 diffusion extracellular to periplasm, no gene assigned.
- Arabinotriose [extracellular space] ⇌ Arabinotriose [periplasm]. Arabinotriose diffusion extracellular to periplasm, no gene assigned.
- L-arabinose [extracellular space] ⇌ L-arabinose [periplasm]. L-arabinose diffusion extracellular to periplasm, no gene assigned.
- L-arabinose [periplasm] + ATP [cytosol] + H2O [cytosol] → ADP [cytosol] + L-arabinose [cytosol] + H+ [cytosol] + phosphate [cytosol]. L-arabinose transport via ABC system, periplasmatic (EC 3.6.3.17), no gene assigned.
- L-arginine [extracellular space] ⇌ L-arginine [periplasm]. L-arginine diffusion extracellular to periplasm, no gene assigned.
- L-arginine [periplasm] + H+ [periplasm] → L-arginine [cytosol] + H+ [cytosol]. L arginine transport in via proton symport, periplasmatic, no gene assigned.
- Arsenobetaine [extracellular space] ⇌ Arsenobetaine [periplasm]. Arsenobetaine diffusion extracellular to periplasm, no gene assigned.
- Arsenobetaine [periplasm] + H+ [periplasm] ⇌ Arsenobetaine [cytosol] + H+ [cytosol]. arsenobetaine transport in via proton symport, periplasmatic, no gene assigned.
- calcium(2+) [extracellular space] ⇌ calcium(2+) [periplasm]. calcium(2+) diffusion extracellular to periplasm (EC 3.6.3.8), no gene assigned.
- calcium(2+) [periplasm] + H+ [cytosol] → calcium(2+) [cytosol] + H+ [periplasm]. Calcium transport via proton antiport, irreversible, periplasmatic, no gene assigned.
- Cob(I)alamin [extracellular space] ⇌ Cob(I)alamin [periplasm]. Cob(I)alamin diffusion extracellular to periplasm, no gene assigned.
- ATP [cytosol] + Cob(I)alamin [periplasm] + H2O [cytosol] → ADP [cytosol] + Cob(I)alamin [cytosol] + H+ [cytosol] + phosphate [cytosol]. Cob(1)alamin transport via ABC system, periplasmatic (EC 3.6.3.33), no gene assigned.
- Cob(II)alamin [extracellular space] ⇌ Cob(II)alamin [periplasm]. Cob(II)alamin diffusion extracellular to periplasm, no gene assigned.
- ATP [cytosol] + Cob(II)alamin [periplasm] + H2O [cytosol] → ADP [cytosol] + Cob(II)alamin [cytosol] + H+ [cytosol] + phosphate [cytosol]. Cob(II)alamin transport via ABC system, periplasmatic, no gene assigned.
- ATP [cytosol] + Cadmium [cytosol] + H2O [cytosol] → ADP [cytosol] + Cadmium [periplasm] + H+ [cytosol] + phosphate [cytosol]. cadmium transport out via ABC system, periplasmatic, no gene assigned.
- Cadmium [extracellular space] ⇌ Cadmium [periplasm]. Cadmium diffusion extracellular to periplasm, no gene assigned.
- cellobiose [extracellular space] ⇌ cellobiose [periplasm]. cellobiose diffusion extracellular to periplasm, no gene assigned.
- ATP [cytosol] + cellobiose [periplasm] + H2O [cytosol] → ADP [cytosol] + cellobiose [cytosol] + H+ [cytosol] + phosphate [cytosol]. Cellobiose transport via ATP transporter, periplasmatic, no gene assigned.
- L-cysteinylglycine [extracellular space] ⇌ L-cysteinylglycine [periplasm]. L-cysteinylglycine diffusion extracellular to periplasm, no gene assigned.
- ATP [cytosol] + L-cysteinylglycine [periplasm] + H2O [cytosol] → ADP [cytosol] + L-cysteinylglycine [cytosol] + H+ [cytosol] + phosphate [cytosol]. L-cysteinylglycine transport via ABC system, periplasmatic, no gene assigned.
- Chloride [extracellular space] ⇌ Chloride [periplasm]. Chloride diffusion extracellular to periplasm, no gene assigned.
- Chloride [periplasm] ⇌ Chloride [cytosol]. Major Facilitator(MFS) TCDB:2.A.1.14.6, periplasmatic, no gene assigned.
- CO2 [extracellular space] ⇌ CO2 [periplasm]. carbon dioxide diffusion extracellular to periplasm, no gene assigned.
- CO2 [periplasm] ⇌ CO2 [cytosol]. CO2 Transporter via Diffusion, periplasmatic, no gene assigned.
- Co2+ [extracellular space] ⇌ Co2+ [periplasm]. Co2+ diffusion extracellular to periplasm, no gene assigned.
- Co2+ [cytosol] ⇌ Co2+ [periplasm]. cobalt transport in/out via permease (no H+), periplasmatic, no gene assigned.
- chromate [cytosol] + H+ [periplasm] ⇌ chromate [periplasm] + H+ [cytosol]. chromate transport out via proton antiport, periplasmatic, no gene assigned.
- chromate [extracellular space] ⇌ chromate [periplasm]. chromate diffusion extracellular to periplasm, no gene assigned.
- Cu2+ [extracellular space] ⇌ Cu2+ [periplasm]. Cu2+ diffusion extracellular to periplasm, no gene assigned.
- ATP [cytosol] + Cu2+ [periplasm] + H2O [cytosol] → ADP [cytosol] + Cu2+ [cytosol] + H+ [cytosol] + phosphate [cytosol]. Copper transport via ABC system, periplasmatic, no gene assigned.
- ATP [cytosol] + Cu2+ [cytosol] + H2O [cytosol] → ADP [cytosol] + Cu2+ [periplasm] + H+ [cytosol] + phosphate [cytosol]. Copper export via ATPase, periplasmatic, no gene assigned.
- Cytidine [extracellular space] ⇌ Cytidine [periplasm]. Cytidine diffusion extracellular to periplasm, no gene assigned.
- Cytidine [periplasm] + H+ [periplasm] ⇌ Cytidine [cytosol] + H+ [cytosol]. Cytidine Transport in via Proton Symport, Reversible, periplasmatic, no gene assigned.
- 2-deoxyadenosine [extracellular space] ⇌ 2-deoxyadenosine [periplasm]. 2-deoxyadenosine diffusion extracellular to periplasm, no gene assigned.
- 2-deoxyadenosine [periplasm] + H+ [periplasm] ⇌ 2-deoxyadenosine [cytosol] + H+ [cytosol]. deoxyadenosine transport in via proton symport reversible, periplasmatic, no gene assigned.
- Deoxycytidine [extracellular space] ⇌ Deoxycytidine [periplasm]. Deoxycytidine diffusion extracellular to periplasm, no gene assigned.
- Deoxycytidine [periplasm] + H+ [periplasm] ⇌ Deoxycytidine [cytosol] + H+ [cytosol]. deoxycytidine transport in via proton symport reversible, periplasmatic, no gene assigned.
- Dextran 40, 1,6-alpha-D-Glucan [extracellular space] ⇌ Dextran 40, 1,6-alpha-D-Glucan [periplasm]. Dextran 40, 1,6-alpha-D-Glucan diffusion extracellular to periplasm, no gene assigned.
- Deoxyguanosine [extracellular space] ⇌ Deoxyguanosine [periplasm]. Deoxyguanosine diffusion extracellular to periplasm, no gene assigned.
- Deoxyguanosine [periplasm] + H+ [periplasm] → Deoxyguanosine [cytosol] + H+ [cytosol]. deoxyguanosine transport in via proton symport, periplasmatic, no gene assigned.
- Deoxyinosine [extracellular space] ⇌ Deoxyinosine [periplasm]. Deoxyinosine diffusion extracellular to periplasm, no gene assigned.
- Deoxyinosine [periplasm] + H+ [periplasm] → Deoxyinosine [cytosol] + H+ [cytosol]. deoxyinosine transport in via proton symport, periplasmatic, no gene assigned.
- Deoxyuridine [extracellular space] ⇌ Deoxyuridine [periplasm]. Deoxyuridine diffusion extracellular to periplasm, no gene assigned.
- Deoxyuridine [periplasm] + H+ [periplasm] → Deoxyuridine [cytosol] + H+ [cytosol]. deoxyuridine transport in via proton symport, periplasmatic, no gene assigned.
- Fe2+ [extracellular space] ⇌ Fe2+ [periplasm]. Fe2+ diffusion extracellular to periplasm, no gene assigned.
- ATP [cytosol] + Fe2+ [periplasm] + H2O [cytosol] → ADP [cytosol] + Fe2+ [cytosol] + H+ [cytosol] + phosphate [cytosol]. iron (II) transport via ABC system, periplasmatic, no gene assigned.
- Fe3+ [extracellular space] ⇌ Fe3+ [periplasm]. Fe3+ diffusion extracellular to periplasm, no gene assigned.
- ATP [cytosol] + Fe3+ [periplasm] + H2O [cytosol] → ADP [cytosol] + Fe3+ [cytosol] + H+ [cytosol] + phosphate [cytosol]. iron (III) transport via ABC system, periplasmatic (EC 3.6.3.30), no gene assigned.
- Formate [extracellular space] ⇌ Formate [periplasm]. Formate diffusion extracellular to periplasm, no gene assigned.
- Formate [periplasm] ⇌ Formate [cytosol]. formate transport via diffusion, periplasmatic, no gene assigned.
- D-Fructose [extracellular space] ⇌ D-Fructose [periplasm]. D-Fructose diffusion extracellular to periplasm, no gene assigned.
- D-Fructose [periplasm] + H+ [periplasm] ⇌ D-Fructose [cytosol] + H+ [cytosol]. D-fructose transport in via proton symport reversible, periplasmatic, no gene assigned.
- L-fucose [extracellular space] ⇌ L-fucose [periplasm]. L-fucose diffusion extracellular to periplasm, no gene assigned.
- 2 L-fucose [periplasm] + H+ [periplasm] ⇌ 2 L-fucose [cytosol] + H+ [cytosol]. L-fucose transport via proton symport (2 per proton), periplasmatic, no gene assigned.
- Fumarate [extracellular space] ⇌ Fumarate [periplasm]. Fumarate diffusion extracellular to periplasm, no gene assigned.
- Fumarate [periplasm] + H+ [periplasm] → Fumarate [cytosol] + H+ [cytosol]. fumarate irreversible transport via symport, periplasmatic, no gene assigned.
- Carob galactomannan [extracellular space] ⇌ Carob galactomannan [periplasm]. Carob galactomannan, Gal:Man ratio 22/78. 220 gal, 780 man assumed diffusion extracellular to periplasm, no gene assigned.
- galactitol [extracellular space] ⇌ galactitol [periplasm]. galactitol diffusion extracellular to periplasm, no gene assigned.
- galactitol [periplasm] + Phosphoenolpyruvate [cytosol] → Galactitol 1-phosphate [cytosol] + Pyruvate [cytosol]. Galactitol transport via PEP:Pyr PTS, periplasmatic, no gene assigned.
- D-Galacturonate [cytosol] + H+ [cytosol] ⇌ D-Galacturonate [periplasm] + H+ [periplasm]. galacturonate transport in via proton symport, periplasmatic, no gene assigned.
- D-Galacturonate [extracellular space] ⇌ D-Galacturonate [periplasm]. D-Galacturonate diffusion extracellular to periplasm, no gene assigned.
- D-Galactose [extracellular space] ⇌ D-Galactose [periplasm]. D-Galactose diffusion extracellular to periplasm, no gene assigned.
- ATP [cytosol] + D-Galactose [periplasm] + H2O [cytosol] → ADP [cytosol] + D-Galactose [cytosol] + H+ [cytosol] + phosphate [cytosol]. D-galactose transport via ABC system, periplasmatic (EC 3.6.3.17), no gene assigned.
- D-Glucosamine [extracellular space] ⇌ D-Glucosamine [periplasm]. D-Glucosamine diffusion extracellular to periplasm, no gene assigned.
- D-Glucosamine [periplasm] + H+ [periplasm] ⇌ D-Glucosamine [cytosol] + H+ [cytosol]. glucosamine transport (proton symport), periplasmatic, no gene assigned.
- glycolaldehyde [extracellular space] ⇌ glycolaldehyde [periplasm]. glycolaldehyde diffusion extracellular to periplasm, no gene assigned.
- glycolaldehyde [periplasm] ⇌ glycolaldehyde [cytosol]. Glycoaldehydye reversible transport, periplasmatic, no gene assigned.
- Konjac glucomannan [extracellular space] ⇌ Konjac glucomannan [periplasm]. Konjac glucomannan, MW 77,500 (PMID:17962981), Man:Glc ~ 2:1. -> 286 man, 143 glc_D diffusion extracellular to periplasm, no gene assigned.
- D-glucuronate [extracellular space] ⇌ D-glucuronate [periplasm]. D-glucuronate diffusion extracellular to periplasm, no gene assigned.
- D-glucuronate [periplasm] + H+ [periplasm] ⇌ D-glucuronate [cytosol] + H+ [cytosol]. glucuronate transport in via proton symport, periplasmatic, no gene assigned.
- D-glucose [extracellular space] ⇌ D-glucose [periplasm]. D-glucose diffusion extracellular to periplasm, no gene assigned.
- ATP [cytosol] + D-glucose [periplasm] + H2O [cytosol] → ADP [cytosol] + D-glucose [cytosol] + H+ [cytosol] + phosphate [cytosol]. D-glucose transport via ABC system, periplasmatic (EC 3.6.3.17), no gene assigned.
- Glycyl-L-asparagine [extracellular space] ⇌ Glycyl-L-asparagine [periplasm]. Glycyl-L-asparagine diffusion extracellular to periplasm, no gene assigned.
- ATP [cytosol] + Glycyl-L-asparagine [periplasm] + H2O [cytosol] → ADP [cytosol] + Glycyl-L-asparagine [cytosol] + H+ [cytosol] + phosphate [cytosol]. Glycyl-L-asparagine transport via ABC system, periplasmatic, no gene assigned.
- Glycyl-L-aspartate [extracellular space] ⇌ Glycyl-L-aspartate [periplasm]. Glycyl-L-aspartate diffusion extracellular to periplasm, no gene assigned.
- ATP [cytosol] + Glycyl-L-aspartate [periplasm] + H2O [cytosol] → ADP [cytosol] + Glycyl-L-aspartate [cytosol] + H+ [cytosol] + phosphate [cytosol]. Glycyl-L-aspartate transport via ABC system, periplasmatic, no gene assigned.
- glycine betaine [extracellular space] ⇌ glycine betaine [periplasm]. glycine betaine diffusion extracellular to periplasm, no gene assigned.
- glycine betaine [periplasm] + H+ [periplasm] ⇌ glycine betaine [cytosol] + H+ [cytosol]. Glycine betaine transport via proton symport, reversible, periplasmatic, no gene assigned.
- Gly-Cys [extracellular space] ⇌ Gly-Cys [periplasm]. Gly-Cys diffusion extracellular to periplasm, no gene assigned.
- ATP [cytosol] + Gly-Cys [periplasm] + H2O [cytosol] → ADP [cytosol] + Gly-Cys [cytosol] + H+ [cytosol] + phosphate [cytosol]. Gly-Cys ABC transporter, periplasmatic, no gene assigned.
- Glycyl-L-glutamine [extracellular space] ⇌ Glycyl-L-glutamine [periplasm]. Glycyl-L-glutamine diffusion extracellular to periplasm, no gene assigned.
- ATP [cytosol] + Glycyl-L-glutamine [periplasm] + H2O [cytosol] → ADP [cytosol] + Glycyl-L-glutamine [cytosol] + H+ [cytosol] + phosphate [cytosol]. Glycyl-L-glutamine transport via ABC system, periplasmatic, no gene assigned.
- Glycyl-L-glutamate [extracellular space] ⇌ Glycyl-L-glutamate [periplasm]. Glycyl-L-glutamate diffusion extracellular to periplasm, no gene assigned.
- ATP [cytosol] + Glycyl-L-glutamate [periplasm] + H2O [cytosol] → ADP [cytosol] + Glycyl-L-glutamate [cytosol] + H+ [cytosol] + phosphate [cytosol]. Glycyl-L-glutamate transport via ABC system, periplasmatic, no gene assigned.
- glycogen, structure 2 (glycogenin-1,6-{7[1,4-Glc], 4[1,4-Glc]}) [extracellular space] ⇌ glycogen, structure 2 (glycogenin-1,6-{7[1,4-Glc], 4[1,4-Glc]}) [periplasm]. glycogen, structure 2 (glycogenin-1,6-{7[1,4-Glc], 4[1,4-Glc]}) diffusion extracellular to periplasm, no gene assigned.
- glycogen, structure 4 (glycogenin-1,6-{2[1,4-Glc], [1,4-Glc]}) [extracellular space] ⇌ glycogen, structure 4 (glycogenin-1,6-{2[1,4-Glc], [1,4-Glc]}) [periplasm]. glycogen, structure 4 (glycogenin-1,6-{2[1,4-Glc], [1,4-Glc]}) diffusion extracellular to periplasm, no gene assigned.
- glycogen, structure 5 (glycogenin-2[1,4-Glc]) [extracellular space] ⇌ glycogen, structure 5 (glycogenin-2[1,4-Glc]) [periplasm]. glycogen, structure 5 (glycogenin-2[1,4-Glc]) diffusion extracellular to periplasm, no gene assigned.
- Glycylleucine [extracellular space] ⇌ Glycylleucine [periplasm]. Glycylleucine diffusion extracellular to periplasm, no gene assigned.
- Glycylleucine [periplasm] + H+ [periplasm] → Glycylleucine [cytosol] + H+ [cytosol]. Transport of Glycylleucine by the Apical Pept1 Amino Acid Transporters, periplasmatic, no gene assigned.
- Glycyl-L-methionine [extracellular space] ⇌ Glycyl-L-methionine [periplasm]. Glycyl-L-methionine diffusion extracellular to periplasm, no gene assigned.
- ATP [cytosol] + Glycyl-L-methionine [periplasm] + H2O [cytosol] → ADP [cytosol] + Glycyl-L-methionine [cytosol] + H+ [cytosol] + phosphate [cytosol]. Glycyl-L-methionine transport via ABC system, periplasmatic, no gene assigned.
- Glycylphenylalanine [extracellular space] ⇌ Glycylphenylalanine [periplasm]. Glycylphenylalanine diffusion extracellular to periplasm, no gene assigned.
- ATP [cytosol] + Glycylphenylalanine [periplasm] + H2O [cytosol] → ADP [cytosol] + Glycylphenylalanine [cytosol] + H+ [cytosol] + phosphate [cytosol]. Glycyl-L-phenylalanine transport via ABC system, periplasmatic, no gene assigned.
- Glycylproline [extracellular space] ⇌ Glycylproline [periplasm]. Glycylproline diffusion extracellular to periplasm, no gene assigned.
- ATP [cytosol] + Glycylproline [periplasm] + H2O [cytosol] → ADP [cytosol] + Glycylproline [cytosol] + H+ [cytosol] + phosphate [cytosol]. Glycyl-L-proline transport via ABC system, periplasmatic, no gene assigned.